Organism: Bremerella alba. Proteins placed by automatic annotation (unreviewed entries).

Member: lipid IVA 3-deoxy-D-manno-octulosonic acid transferase (EC 2.4.99.12). Genes: waaA (HOV93_36870, A0A7V9A8W2)
  lipid IVA (E. coli) + CMP-3-deoxy-beta-D-manno-octulosonate = alpha-Kdo-(2->6)-lipid IVA (E. coli) + CMP + H(+) [RHEA:28066]

Pathway: LPS core biosynthesis (bacterial outer membrane biogenesis) in Bremerella alba.
